Organism: Amborella trichopoda
Source: MapMan bin assignment (PLAZA 5.0)

Amino acid transporter (10):
ATR0584G278, ATR0712G133, ATR0712G159, ATR0751G027, ATR0751G264, ATR0767G110, ATR0767G151, ATR1136G096, ATR1136G202, ATR1136G204

Amino acid transporter (3):
ATR0661G089, ATR0686G126, ATR0733G125

Proline transporter (3):
ATR0199G008, ATR0199G025, ATR0618G397

Amino acid transporter (2):
ATR0605G148, ATR0807G201

Auxin transporter (3):
ATR0584G135, ATR0618G371, ATR0810G110

Gamma-aminobutyric acid transporter (3):
ATR0589G086, ATR0820G294, ATR0665G019

Transporter (24):
ATR0580G131, ATR0564G268, ATR0743G084, ATR0691G087, ATR0564G542, ATR0767G191, ATR0691G090, ATR0691G142, ATR0691G095, ATR0680G312, ATR0564G534, ATR0564G437, ATR0739G183, ATR0564G270, ATR0559G141, ATR0292G001, ATR0691G070, ATR0681G193, ATR0031G001, ATR0506G001, ATR0564G256, ATR0680G042, ATR0564G022, ATR0618G334

MapMan bin: Solute transport > carrier-mediated transport > APC superfamily > AAAP family
Identifier: 24.2.3.4
Parent bin: Solute transport > carrier-mediated transport > APC superfamily
Child terms with annotated genes: Solute transport > carrier-mediated transport > APC superfamily > AAAP family > amino acid transporter (AAP) (10); Solute transport > carrier-mediated transport > APC superfamily > AAAP family > amino acid transporter (LHT) (3); Solute transport > carrier-mediated transport > APC superfamily > AAAP family > proline transporter (ProT) (3); Solute transport > carrier-mediated transport > APC superfamily > AAAP family > amino acid transporter (ANT) (2); Solute transport > carrier-mediated transport > APC superfamily > AAAP family > auxin transporter (AUX/LAX) (3); Solute transport > carrier-mediated transport > APC superfamily > AAAP family > gamma-aminobutyric acid transporter (GAT) (3); Solute transport > carrier-mediated transport > APC superfamily > AAAP family > solute transporter (AAAP) (24)
